α-linolenate biosynthesis I (plants and red algae)

Organism: Oryza sativa japonica
Source: OryzaCyc PMN 17 (computationally predicted pathway/genome database)

Reaction steps:
1. a [glycerolipid]-linoleate + 2 Reduced-ferredoxins + dioxygen + 2 H+ => a [glycerolipid]-α-linolenate + 2 Oxidized-ferredoxins + 2 H2O (EC 1.14.19.35; RXN-9667)
   enzyme: sn-2 acyl-lipid omega-3 desaturase (ferredoxin), encoded by Os03g0290300, Os07g0693800
2. a [glycerolipid]-linoleate + 2 FERROCYTOCHROME-B5 + dioxygen + 2 H+ => a [glycerolipid]-α-linolenate + 2 FERRICYTOCHROME-B5 + 2 H2O (EC 1.14.19.25; RXN-16046)
   enzyme: acyl-lipid omega-3 desaturase (cytochrome b5), encoded by Os11g0104400, Os12g0104400

Genes (4): Os03g0290300, Os07g0693800, Os11g0104400, Os12g0104400

Identifier: PWY-5997
Pathway class: α-Linolenate Biosynthesis

Summary:
Supporting evidence for this pathway in Oryza sativa Japonica Group: This pathway is on the list of Accept-If-Predicted Pathways (AIPP) generated for the COMET project, which includes pathways that are present widely throughout the plant kingdom. The AIPP list contains pathways that are automatically accepted if they are predicted for any plant species database. However, AIPP pathways are not automatically imported into databases if they are not predicted by the Pathologic program. Summary from MetaCyc: General Background α-linolenate (often refferred to as simply linolenate) is a polyunsaturated fatty acid (18:3) that is an important constituent of plant membranes. It is also known as an ω-3 fatty acid, referring to the position of the first double bond from the methyl end of the fatty acid. Seed oils are the richest sources of α-linolenate, especially those of rapeseed (canola), soybeans, walnuts, flaxseed (Linseed), perilla, chia and hemp. It is also common in the lipids that are found in thylakoid membranes in the green leaves of broadleaf plants, and in cyanobacteria and alga [PMID 4621688, 414660]. α-linolenate is an essential fatty acid for animals, and is considered an essential dietary requirement for all mammals. About This Pathway In all plant tissues, the major glycerolipids are first synthesized using only palmityl (16:0) and oleoyl (18:1) acyl groups, the products of the plastidic saturated fatty acid synthesis (see palmitate biosynthesis II (type II fatty acid synthase), stearate biosynthesis II (bacteria and plants) and oleate biosynthesis I (plants)). Subsequent desaturation of the fatty acids to the highly unsaturated forms typical of the membranes of plant cells is carried while they are already attached to lipids. Most of the oleoyl-[acp] is released from the [acp]-moiety and exported from the plastid to the endoplasmic reticulum (ER), and is converted to oleoyl-CoA in the process by the plastidic acyl-CoA synthetase (see oleate biosynthesis I (plants)). The oleoyl-CoA is incorporated into lipids, forming a phosphatidate, a diglyceride, and a phosphatidylcholine (see linoleate biosynthesis I (plants)). Further desaturation of the oleoyl groups to linoleoyl groups in the ER occurrs while incorporated into lipids. The first step, which produces a [glycerolipid]-linoleate, is catalyzed by the fatty acyl Δ15 desaturase (endoplasmic reticulum), encoded by the AT3G12120 gene. The second step, which produces a [glycerolipid]-α-linolenate, is catalyzed by the AT2G29980-encoded fatty acyl Δ15 desaturase (endoplasmic reticulum). A smaller portion of the oleoyl-[acp] molecules can be incorporated into diacylglycerol and a diglyceride within the chloroplast. In this case, the desaturation to a [glycerolipid]-linoleate occurs by a plastidic desaturase, which is encoded by the G-10795 gene, and further desaturation into a [glycerolipid]-α-linolenate is catalyzed by two plastidic desaturases, encoded by the AT3G11170 and AT5G05580 genes [PMID 12232435, 11814526].
